Isopentenyl diphosphate biosynthesis via DXP pathway in Rugamonas rivuli

Class: Isoprenoid biosynthesis. Proteins placed by automatic annotation (unreviewed entries).

Sub-pathway: isopentenyl diphosphate from 1-deoxy-D-xylulose 5-phosphate
Step 1 of 6: 1-deoxy-D-xylulose-5-phosphate reductoisomerase (EC 1.1.1.267). Genes: dxr (GEV01_00555, A0A843S736)
  2-C-methyl-D-erythritol 4-phosphate + NADP(+) = 1-deoxy-D-xylulose 5-phosphate + NADPH + H(+) [RHEA:13717]
Step 2 of 6: 2-C-methyl-D-erythritol 4-phosphate cytidylyltransferase (EC 2.7.7.60). Genes: ispD (GEV01_08000, A0A843SBH8)
  2-C-methyl-D-erythritol 4-phosphate + CTP + H(+) = 4-CDP-2-C-methyl-D-erythritol + diphosphate [RHEA:13429]
Step 3 of 6: 4-(cytidine 5'-diphospho)-2-C-methyl-D-erythritol kinase (EC 2.7.1.148). Genes: ispE (GEV01_28785, A0A843STN8)
  4-CDP-2-C-methyl-D-erythritol + ATP = 4-CDP-2-C-methyl-D-erythritol 2-phosphate + ADP + H(+) [RHEA:18437]
Step 4 of 6: 2-C-methyl-D-erythritol 2,4-cyclodiphosphate synthase (EC 4.6.1.12). Genes: ispF (GEV01_08005, A0A843S549)
  4-CDP-2-C-methyl-D-erythritol 2-phosphate = 2-C-methyl-D-erythritol 2,4-cyclic diphosphate + CMP [RHEA:23864]
Step 5 of 6: (E)-4-hydroxy-3-methylbut-2-enyl-diphosphate synthase (flavodoxin) (EC 1.17.7.3). Genes: ispG (GEV01_07020, A0A843SFN8)
  (2E)-4-hydroxy-3-methylbut-2-enyl diphosphate + oxidized [flavodoxin] + H2O + 2 H(+) = 2-C-methyl-D-erythritol 2,4-cyclic diphosphate + reduced [flavodoxin] [RHEA:43604]
Step 6 of 6: 4-hydroxy-3-methylbut-2-enyl diphosphate reductase (EC 1.17.7.4). Genes: ispH (GEV01_15700, A0A843S944)
  isopentenyl diphosphate + 2 oxidized [2Fe-2S]-[ferredoxin] + H2O = (2E)-4-hydroxy-3-methylbut-2-enyl diphosphate + 2 reduced [2Fe-2S]-[ferredoxin] + 2 H(+) [RHEA:24488]
  dimethylallyl diphosphate + 2 oxidized [2Fe-2S]-[ferredoxin] + H2O = (2E)-4-hydroxy-3-methylbut-2-enyl diphosphate + 2 reduced [2Fe-2S]-[ferredoxin] + 2 H(+) [RHEA:24825]
